Organism: Amborella trichopoda
Source: MapMan bin assignment (PLAZA 5.0)

Genes assigned to this bin (11):
ATR0810G066, ATR0810G117, ATR0810G170, ATR0810G246, ATR0810G276, ATR0810G256, ATR0810G223, ATR0810G019, ATR0810G175, ATR0810G189, ATR0810G185

MapMan bin: Phytohormone action > signalling peptides > NCRP (non-cysteine-rich-peptide) category > CLE-TDIF-peptide activity > TDIF-precursor polypeptide
Identifier: 11.10.1.9.1
Parent bin: Phytohormone action > signalling peptides > NCRP (non-cysteine-rich-peptide) category > CLE-TDIF-peptide activity
